A KEGG organism pathway
Organism: Vibrio europaeus (Prokaryotes > Bacteria > other Gammaproteobacteria > Vibrio)
Projected from a reference pathway through KEGG orthologs, so not all of it need apply to this organism.

## Genes
* rppH (IXK98_11245): RNA pyrophosphohydrolase [K08311; EC 3.6.1.-]
* rne (IXK98_19040): ribonuclease E [K08300; EC 3.1.26.12]
* rhlB (IXK98_23505): ATP-dependent RNA helicase RhlB [K03732; EC 5.6.2.7]
* eno (IXK98_21500): phosphopyruvate hydratase [K01689; EC 4.2.1.11]
* pnp (IXK98_21380): polyribonucleotide nucleotidyltransferase [K00962; EC 2.7.7.8]
* IXK98_00350: DEAD/DEAH box helicase [K11927; EC 5.6.2.7]
* IXK98_00985: DEAD/DEAH box helicase [K11927; EC 5.6.2.7]
* IXK98_18865: DEAD/DEAH box helicase [K11927; EC 5.6.2.7]
* rnr (IXK98_09825): ribonuclease R [K12573; EC 3.1.13.1]
* IXK98_05975: DEAD/DEAH box helicase [K05592; EC 5.6.2.7]
* IXK98_20815: RecQ family ATP-dependent DNA helicase [K03654; EC 5.6.2.4]
* recQ (IXK98_23525): ATP-dependent DNA helicase RecQ [K03654; EC 5.6.2.4]
* rho (IXK98_23495): transcription termination factor Rho [K03628]
* pfkA (IXK98_22815): 6-phosphofructokinase [K00850; EC 2.7.1.11]
* dnaK (IXK98_12370): molecular chaperone DnaK [K04043]
* groL (IXK98_09530): chaperonin GroEL [K04077; EC 5.6.1.7]
* groL (IXK98_25205): chaperonin GroEL [K04077; EC 5.6.1.7]
* hfq (IXK98_22540): RNA chaperone Hfq [K03666]
* ppk1 (IXK98_11920): polyphosphate kinase 1 [K00937; EC 2.7.4.1]
* pcnB (IXK98_10965): polynucleotide adenylyltransferase PcnB [K00970; EC 2.7.7.19]

Name of this pathway: RNA degradation - Vibrio europaeus
KEGG pathway veu03018
Class: Genetic Information Processing > Folding, sorting and degradation

The correct processing, quality control and turnover of cellular RNA molecules are critical to many aspects in the expression of genetic information. In eukaryotes, two major pathways of mRNA decay exist and both pathways are initiated by poly(A) shortening of the mRNA. In the 5' to 3' pathway, this is followed by decapping which then permits the 5' to 3' exonucleolytic degradation of transcripts. In the 3' to 5' pathway, the exosome, a large multisubunit complex, plays a key role. The exosome exists in archaeal cells, too. In bacteria, endoribonuclease E, a key enzyme involved in RNA decay and processing, organizes a protein complex called degradosome. RNase E or R interacts with the phosphate-dependent exoribonuclease polynucleotide phosphorylase, DEAD-box helicases, and additional factors in the RNA-degrading complex.
